GMP biosynthesis in Serratia oryzae

Class: Purine metabolism. Proteins placed by automatic annotation (unreviewed entries).

Sub-pathway: GMP from XMP (L-Gln route)
Step 1 of 1: GMP synthase (glutamine-hydrolyzing) (EC 6.3.5.2). Genes: guaA (BMI79_13715, A0A1S8CHG3)
  XMP + L-glutamine + ATP + H2O = GMP + L-glutamate + AMP + diphosphate + 2 H(+) [RHEA:11680]
